Nutrient uptake > nitrogen assimilation > nitrate uptake system > regulatory factor (NRT3)
Manihot esculenta, MapMan bin assignment (MapMan store resource 540)

Identifier: 25.1.2.6
Parent bin: Nutrient uptake > nitrogen assimilation > nitrate uptake system

Genes assigned to this bin (3):
- LOC110631288 (high-affinity nitrate transporter 3.1)
- LOC110617702 (high-affinity nitrate transporter 3.1)
- manes.06g046000
